A KEGG organism pathway
Organism: Streptomyces ambofaciens (Prokaryotes > Bacteria > Actinomycetota > Streptomyces)
Projected from a reference pathway through KEGG orthologs, so not all of it need apply to this organism.

## Genes
- hrdD (SAM23877_3251): RNA polymerase principal sigma factor HrdD [K03086]
- SAM23877_6161: RNA polymerase sigma factor, sigma-70 family [K03086]
- hrdA (SAM23877_2520): RNA polymerase principal sigma factor HrdA [K03086]
- hrdB (SAM23877_5527): RNA polymerase principal sigma factor HrdB [K03086]
- whiG (SAM23877_5361): RNA polymerase sigma factor WhiG [K02405]

The pathway described above: Flagellar assembly - Streptomyces ambofaciens
KEGG pathway samb02040
Class: Cellular Processes > Cell motility
